ADP-L-glycero-beta-D-manno-heptose biosynthesis in Adhaeribacter arboris

Class: Nucleotide-sugar biosynthesis. Proteins placed by automatic annotation (unreviewed entries).

Sub-pathway: ADP-L-glycero-beta-D-manno-heptose from D-glycero-beta-D-manno-heptose 7-phosphate
Step 4 of 4: ADP-glyceromanno-heptose 6-epimerase (EC 5.1.3.20). Genes: rfaD (AHMF7605_08945, A0A2T2YDQ0)
  ADP-D-glycero-beta-D-manno-heptose = ADP-L-glycero-beta-D-manno-heptose [RHEA:17577]
